A KEGG organism pathway
Organism: Streptococcus iniae ISNO (Prokaryotes > Bacteria > Bacilli > Streptococcus)
Genes are placed on KEGG's reference pathway by orthology. The organism may not use every step.

Genes:
  DW64_06945: peptidylprolyl isomerase [K03767; EC 5.2.1.8]

The pathway described above: Viral life cycle - HIV-1 - Streptococcus iniae ISNO
KEGG pathway sio03250
Class: Genetic Information Processing > Information processing in viruses
